A KEGG organism pathway
Organism: Bulleidia sp. zg-1006 (Prokaryotes > Bacteria > other Bacillota > Bulleidia)
Genes are placed on KEGG's reference pathway by orthology. The organism may not use every step.

[Reaction sequence 1 (genes listed for only part of it)]
1) Tetrahydrofolate <=> 5,10-Methylenetetrahydrofolate. Reaction R00945. No gene is listed for this step.
2) 5,10-Methylenetetrahydrofolate <=> 5,10-Methenyltetrahydrofolate. 5,10-Methylenetetrahydrofolate + NADP+ <=> 5,10-Methenyltetrahydrofolate + NADPH (R01220, EC 1.5.1.5). Catalysed by methylenetetrahydrofolate dehydrogenase (NADP+) / methenyltetrahydrofolate cyclohydrolase: folD (JOS54_01320).
3) 5,10-Methenyltetrahydrofolate <=> 10-Formyltetrahydrofolate. 5,10-Methenyltetrahydrofolate + H2O <=> 10-Formyltetrahydrofolate + H+ (R01655, EC 3.5.4.9). Catalysed by methylenetetrahydrofolate dehydrogenase (NADP+) / methenyltetrahydrofolate cyclohydrolase: folD.
4) 10-Formyltetrahydrofolate <=> Tetrahydrofolate. Tetrahydrofolate + Formate + ATP <=> ADP + Orthophosphate + 10-Formyltetrahydrofolate (R00943, EC 6.3.4.3). Catalysed by formate--tetrahydrofolate ligase: JOS54_00065.

[Further reactions]
  Folinic acid => 5,10-Methenyltetrahydrofolate. ATP + Folinic acid + H+ <=> ADP + Orthophosphate + 5,10-Methenyltetrahydrofolate (R02301, EC 6.3.3.2). Catalysed by 5-formyltetrahydrofolate cyclo-ligase: JOS54_04305.
  10-Formyltetrahydrofolate => Tetrahydrofolate. L-Methionyl-tRNA + 10-Formyltetrahydrofolate <=> Tetrahydrofolate + N-Formylmethionyl-tRNA (R03940, EC 2.1.2.9). Catalysed by methionyl-tRNA formyltransferase: JOS54_03025.

The pathway described above: One carbon pool by folate - Bulleidia sp. zg-1006
KEGG pathway bull00670
Class: Metabolism > Metabolism of cofactors and vitamins
